Enterobactin biosynthesis in Vibrio furnissii

Class: Siderophore biosynthesis. Proteins placed by automatic annotation (unreviewed entries).

Member. Genes: AMR76_11220 (A0A0Q2XZR8)
  apo-[aryl-carrier protein] + CoA = holo-[aryl-carrier protein] + adenosine 3',5'-bisphosphate + H(+) [RHEA:48404]
  apo-[peptidyl-carrier protein] + CoA = holo-[peptidyl-carrier protein] + adenosine 3',5'-bisphosphate + H(+) [RHEA:46228]
